A KEGG organism pathway
Organism: Neisseria canis (Prokaryotes > Bacteria > Betaproteobacteria > Neisseria)
Genes are placed on KEGG's reference pathway by orthology. The organism may not use every step.

Genes:
  rpoB (NCTC10296_00164): DNA-directed RNA polymerase subunit beta [K03043; EC 2.7.7.6]
  rpoC (NCTC10296_00162): DNA-directed RNA polymerase subunit beta' [K03046; EC 2.7.7.6]
  rpoA (NCTC10296_01085): DNA-directed RNA polymerase subunit alpha [K03040; EC 2.7.7.6]
  rpoZ (NCTC10296_01481): DNA-directed RNA polymerase subunit omega [K03060; EC 2.7.7.6]

Name of this pathway: RNA polymerase - Neisseria canis
KEGG pathway nci03020
Class: Genetic Information Processing > Transcription
